MapMan bin: Vesicle trafficking > post-Golgi trafficking > vesicle tethering > RAB-GTPase activation > RAB-GTPase-activating protein (RAB-GAP)
Species: Trifolium pratense
Database: MapMan bin assignment (PLAZA 5.0)
Identifier: 22.3.4.2.1
Parent bin: Vesicle trafficking > post-Golgi trafficking > vesicle tethering > RAB-GTPase activation

Genes assigned to this bin (19):
TPR.G26469, TPR.G11808, TPR.G33615, TPR.G10432, TPR.G7915, TPR.G15072, TPR.G35076, TPR.G6502, TPR.G25876, TPR.G16488, TPR.G35712, TPR.G6599, TPR.G27151, TPR.G26493, TPR.G35658, TPR.G19969, TPR.G34220, TPR.G14698, TPR.G24542
